# Multi-process regulation > ROP-GTPase regulatory system > ROP GTPase effector activities > GTPase effector (BDR)

Organism: Cucumis sativus
Source: MapMan bin assignment (MapMan store resource 536)

Genes assigned to this bin (9):
- csav3_2g026290
- csav3_3g038540
- csav3_3g045030
- csav3_4g000510
- csav3_4g023350
- csav3_4g034880
- csav3_6g001550
- csav3_6g046140
- csav3_7g005570

Identifier: 27.5.5.3
Parent bin: Multi-process regulation > ROP-GTPase regulatory system > ROP GTPase effector activities
